Organism: Anopheles maculatus. Proteins placed by automatic annotation (unreviewed entries).

Sub-pathway: acetoacetate and fumarate from L-phenylalanine
Step 1 of 6: phenylalanine 4-monooxygenase (EC 1.14.16.1). Genes: AMAM013080 (A0A182STI2)
  (6R)-L-erythro-5,6,7,8-tetrahydrobiopterin + L-phenylalanine + O2 = (4aS,6R)-4a-hydroxy-L-erythro-5,6,7,8-tetrahydrobiopterin + L-tyrosine [RHEA:20273]
Step 2 of 6: tyrosine transaminase (EC 2.6.1.5); aromatic-amino-acid transaminase (EC 2.6.1.57). Genes: AMAM006520 (A0A182SGW5)
  L-tyrosine + 2-oxoglutarate = 3-(4-hydroxyphenyl)pyruvate + L-glutamate [RHEA:15093]
Step 4 of 6: homogentisate 1,2-dioxygenase (EC 1.13.11.5). Genes: AMAM009079 (A0A182SLE1)
  homogentisate + O2 = 4-maleylacetoacetate + H(+) [RHEA:15449]
Step 6 of 6: fumarylacetoacetase (EC 3.7.1.2). Genes: AMAM001854 (A0A182S8L1)
  4-fumarylacetoacetate + H2O = acetoacetate + fumarate + H(+) [RHEA:10244]

Not placed at a step:
Other members. Genes: AMAM013854 (A0A182SUT5)

Pathway: L-phenylalanine degradation (amino-acid degradation) in Anopheles maculatus.
